Pathway: Peptidoglycan biosynthesis - Solimonas sp. K1W22B-7
KEGG pathway sok00550
Organism: Solimonas sp. K1W22B-7 (Prokaryotes > Bacteria > other Gammaproteobacteria > Solimonas)
Derived from the reference map by orthology, which does not show that the pathway is active here.
Only part of this genome's gene assignments is listed here.
Class: Metabolism > Glycan biosynthesis and metabolism

[Reactions]
  UDP-N-acetyl-alpha-D-glucosamine => UDP-N-acetyl-3-(1-carboxyvinyl)-D-glucosamine. Phosphoenolpyruvate + UDP-N-acetyl-alpha-D-glucosamine <=> UDP-N-acetyl-3-(1-carboxyvinyl)-D-glucosamine + Orthophosphate (R00660, EC 2.5.1.7). Catalysed by UDP-N-acetylglucosamine 1-carboxyvinyltransferase: murA (D0B54_04695).
  MurAc(oyl-L-Ala-D-gamma-Glu-L-Lys-D-Ala-D-Ala)-diphospho-undecaprenol => Undecaprenyl-diphospho-N-acetylmuramoyl-(N-acetylglucosamine)-L-alanyl-gamma-D-glutamyl-L-lysyl-D-alanyl-D-alanine. MurAc(oyl-L-Ala-D-gamma-Glu-L-Lys-D-Ala-D-Ala)-diphospho-undecaprenol + UDP-N-acetyl-alpha-D-glucosamine <=> Undecaprenyl-diphospho-N-acetylmuramoyl-(N-acetylglucosamine)-L-alanyl-gamma-D-glutamyl-L-lysyl-D-alanyl-D-alanine + UDP (R05662, EC 2.4.1.227). Catalysed by UDP-N-acetylglucosamine--N-acetylmuramyl-(pentapeptide) pyrophosphoryl-undecaprenol N-acetylglucosamine transferase: murG (D0B54_05055).
  Undecaprenyl-diphospho-N-acetylmuramoyl-L-alanyl-D-glutamyl-meso-2,6-diaminopimeloyl-D-alanyl-D-alanine => Undecaprenyl-diphospho-N-acetylmuramoyl-(N-acetylglucosamine)-L-alanyl-D-glutamyl-meso-2,6-diaminopimeloyl-D-alanyl-D-alanine. Undecaprenyl-diphospho-N-acetylmuramoyl-L-alanyl-D-glutamyl-meso-2,6-diaminopimeloyl-D-alanyl-D-alanine + UDP-N-acetyl-alpha-D-glucosamine <=> Undecaprenyl-diphospho-N-acetylmuramoyl-(N-acetylglucosamine)-L-alanyl-D-glutamyl-meso-2,6-diaminopimeloyl-D-alanyl-D-alanine + UDP (R05032, EC 2.4.1.227). Catalysed by UDP-N-acetylglucosamine--N-acetylmuramyl-(pentapeptide) pyrophosphoryl-undecaprenol N-acetylglucosamine transferase: murG.
  D-Alanine <=> D-Alanyl-D-alanine. ATP + 2 D-Alanine <=> ADP + Orthophosphate + D-Alanyl-D-alanine (R01150, EC 6.3.2.4). Catalysed by D-alanine-D-alanine ligase: D0B54_05070.
  trans,trans-Farnesyl diphosphate => di-trans,poly-cis-Undecaprenyl diphosphate. trans,trans-Farnesyl diphosphate + 8 Isopentenyl diphosphate <=> di-trans,poly-cis-Undecaprenyl diphosphate + 8 Diphosphate (R06447, EC 2.5.1.31). Catalysed by undecaprenyl diphosphate synthase: uppS (D0B54_09885).
  di-trans,poly-cis-Undecaprenyl diphosphate => di-trans,poly-cis-Undecaprenyl phosphate. di-trans,poly-cis-Undecaprenyl diphosphate + H2O <=> di-trans,poly-cis-Undecaprenyl phosphate + Orthophosphate (R05627, EC 3.6.1.27). Catalysed by undecaprenyl-diphosphatase: D0B54_22910.

[Other genes on the map]
  ftsW (D0B54_05050): peptidoglycan glycosyltransferase [K03588; EC 2.4.99.28]
  mrcB (D0B54_10390): penicillin-binding protein 1B [K05365; EC 2.4.99.28, 3.4.16.4]
  D0B54_00670: penicillin-binding protein 1A [K05366; EC 2.4.99.28, 3.4.16.4]
  D0B54_10585: penicillin-binding protein 1C [K05367; EC 2.4.99.28]
  mrdA (D0B54_17080): penicillin-binding protein 2 [K05515; EC 3.4.16.4]
  rodA (D0B54_17085): peptidoglycan glycosyltransferase [K05837; EC 2.4.99.28]
  dacB (D0B54_00180): serine-type D-Ala-D-Ala carboxypeptidase/endopeptidase (penicillin-binding protein 4) [K07259; EC 3.4.16.4, 3.4.21.-]
